# RNA biosynthesis > DNA-dependent RNA polymerase (Pol) complexes > Pol III catalytic components > subunit 1

Organism: Carica papaya
Source: MapMan bin assignment (PLAZA 5.0)

Genes assigned to this bin (1):
- Cpa.g.sc7.210

Identifier: 15.1.3.1
Parent bin: RNA biosynthesis > DNA-dependent RNA polymerase (Pol) complexes > Pol III catalytic components
